Organism: Glaciimonas PAMC28666, genome GCF_016917355.1 (Betaproteobacteria); 4 of 4 orthologous groups of one pathway present.

- ProB, Glutamate 5-kinase (COG0263; EC 2.7.2.11): JQN73_RS10610 (WP_205322981.1, 372 aa)
  L-glutamate + ATP = L-glutamyl 5-phosphate + ADP
- ProA, Gamma-glutamyl phosphate reductase (COG0014; EC 1.2.1.41): JQN73_RS10745 (WP_205323005.1, 423 aa)
  L-glutamate 5-semialdehyde + phosphate + NADP(+) = L-glutamyl 5-phosphate + NADPH + H(+)
- ProC, Pyrroline-5-carboxylate reductase (COG0345; EC 1.5.1.2): JQN73_RS12070 (WP_205319032.1, 274 aa)
  (1) L-proline + NAD(+) = (S)-1-pyrroline-5-carboxylate + NADH + 2 H(+). (2) L-proline + NADP(+) = (S)-1-pyrroline-5-carboxylate + NADPH + 2 H(+)
- OCDMu, Ornithine cyclodeaminase (COG2423; EC 4.3.1.12): JQN73_RS04585 (WP_205321952.1, 308 aa)
  L-ornithine = L-proline + NH4(+)

Pathway or system: Proline biosynthesis.
